# Arabinogalactan biosynthesis - Mycobacterium - Verrucosispora sp. NA02020
KEGG pathway ver00572
Organism: Verrucosispora sp. NA02020 (Prokaryotes > Bacteria > Actinomycetota > Micromonospora)
Genes are placed on KEGG's reference pathway by orthology. The organism may not use every step.
Class: Metabolism > Glycan biosynthesis and metabolism

Just like lipoarabinomannan (map00571), arabinogalactan (AG) is a major heteropolysaccharide found on the mycobacterium cell wall. AG consists of a linear galactan chain of galactofuranosyl (Galf) residues covalently connected to peptidoglycan (PG), with branches of three similar arabinan chains comprising arabinofuranosyl (Araf) residues. The non-reducing ends of arabinans are often covalently attached to the long fatty acids of mycolic acids. Thus, the covalently linked network of PG and mycolylated AG, termed the mycolyl-arabinogalactan-peptidoglycan (mAGP) complex, forms an exceptionally robust cell wall and provides a permeability barrier to antibiotics.

## Reactions
  GlcNAc-pyrophosphoryldecaprenol + dTDP-L-rhamnose => Rhamnosyl-N-acetyl-glucosaminyl-decaprenyl diphosphate. dTDP-L-rhamnose + GlcNAc-pyrophosphoryldecaprenol <=> dTDP + Rhamnosyl-N-acetyl-glucosaminyl-decaprenyl diphosphate (R12077, EC 2.4.1.289). Catalysed by N-acetylglucosaminyl-diphospho-decaprenol L-rhamnosyltransferase: HUT12_21275.

## Other genes on the map
  HUT12_30995: DUF3367 domain-containing protein [K16648; EC 2.4.2.-]
